# Sulfur relay system - Tribolium castaneum (red flour beetle)
KEGG pathway tca04122
Organism: Tribolium castaneum (red flour beetle) (Eukaryotes > Animals > Insects > Coleoptera)
Genes are placed on KEGG's reference pathway by orthology. The organism may not use every step.
Class: Genetic Information Processing > Folding, sorting and degradation

## Interactions and regulation (reference wiring, genes placed by orthology)
  Key: -> activation, -| inhibition, => induced expression, =| repressed expression, --- binding, -+- dissociation, ..> indirect effect, -/- lost interaction, ... state change.
  Ctu1 -> Ctu2
  Nfs1 -> Uba4
  Urm1 -> Uba4
  Mocs2B --- Uba4; Mocs2A

## Genes
  Nfs1 (663454): probable cysteine desulfurase, mitochondrial [K04487; EC 2.8.1.7]
  Urm1 (103312329): ubiquitin-related modifier 1 [K12161]
  Uba4 (663966): adenylyltransferase and sulfurtransferase MOCS3 [K11996; EC 2.7.7.80, 2.8.1.11]
  Ctu1 (655812): cytoplasmic tRNA 2-thiolation protein 1 [K14168; EC 2.7.7.-]
  Ctu2 (655312): cytoplasmic tRNA 2-thiolation protein 2 [K14169]
  Mocs2A (100142286): molybdopterin synthase sulfur carrier subunit [K21232]
  Mocs2B (659932): molybdopterin synthase catalytic subunit [K03635; EC 2.8.1.12]
